Pathway: Ubiquinone and other terpenoid-quinone biosynthesis - Acidobacterium capsulatum
KEGG pathway aca00130
Organism: Acidobacterium capsulatum (Prokaryotes > Bacteria > Acidobacteriota > Acidobacterium)
Projected from a reference pathway through KEGG orthologs, so not all of it need apply to this organism.
Class: Metabolism > Metabolism of cofactors and vitamins

## Menaquinone biosynthesis, futalosine pathway (module M00930, partly present)
(1) Chorismate => 3-[(1-Carboxyvinyl)oxy]benzoate. Chorismate <=> 3-[(1-Carboxyvinyl)oxy]benzoate + H2O (R10666, EC 4.2.1.151). Catalysed by chorismate dehydratase: ACP_3417.
(2) 3-[(1-Carboxyvinyl)oxy]benzoate => 6-Amino-6-deoxyfutalosine. S-Adenosyl-L-methionine + 3-[(1-Carboxyvinyl)oxy]benzoate + H2O <=> 6-Amino-6-deoxyfutalosine + L-Methionine + HCO3- (R10667, EC 2.5.1.120). Catalysed by aminodeoxyfutalosine synthase: ACP_0913.
(3) 6-Amino-6-deoxyfutalosine => Futalosine. 6-Amino-6-deoxyfutalosine + H2O <=> Futalosine + Ammonia (R10695, EC 3.5.4.40). Catalysed by aminodeoxyfutalosine deaminase: add (ACP_2020).
(4) Futalosine => Dehypoxanthine futalosine. Reaction R08587. No gene is listed for this step.
(5) Dehypoxanthine futalosine => Cyclic dehypoxanthine futalosine. Dehypoxanthine futalosine + S-Adenosyl-L-methionine <=> Cyclic dehypoxanthine futalosine + 5'-Deoxyadenosine + L-Methionine (R08588, EC 1.21.98.1). Catalysed by cyclic dehypoxanthinyl futalosine synthase: ACP_1642.
(6) Cyclic dehypoxanthine futalosine => 1,4-Dihydroxy-6-naphthoate. Cyclic dehypoxanthine futalosine <=> 1,4-Dihydroxy-6-naphthoate + Glycerone (R08589, EC 4.1.99.29). Catalysed by 5,8-dihydroxy-2-naphthoate synthase: ACP_0136.

## Further reactions
- (1R,6R)-6-Hydroxy-2-succinylcyclohexa-2,4-diene-1-carboxylate => 2-Succinylbenzoate. 2-Succinylbenzoate + H2O <=> (1R,6R)-6-Hydroxy-2-succinylcyclohexa-2,4-diene-1-carboxylate (R04031, EC 4.2.1.113). Catalysed by o-succinylbenzoate synthase: menC (ACP_0173).
- 4-Hydroxybenzoate + all-trans-Polyprenyl diphosphate => 4-Hydroxy-3-polyprenylbenzoate. all-trans-Polyprenyl diphosphate + 4-Hydroxybenzoate <=> 4-Hydroxy-3-polyprenylbenzoate + Diphosphate (R05000, EC 2.5.1.39). Catalysed by 4-hydroxybenzoate polyprenyltransferase: ACP_0606.
- 2-Methoxy-6-all-trans-polyprenyl-1,4-benzoquinol => 5-Methoxy-2-methyl-3-(all-trans-polyprenyl)benzene-1,4-diol. S-Adenosyl-L-methionine + 2-Methoxy-6-all-trans-polyprenyl-1,4-benzoquinol <=> S-Adenosyl-L-homocysteine + 5-Methoxy-2-methyl-3-(all-trans-polyprenyl)benzene-1,4-diol (R09737, EC 2.1.1.201). Catalysed by demethylmenaquinone methyltransferase / 2-methoxy-6-polyprenyl-1,4-benzoquinol methylase: ubiE (ACP_3134).
- Demethylmenaquinol => Menaquinol. Demethylmenaquinol + S-Adenosyl-L-methionine <=> Menaquinol + S-Adenosyl-L-homocysteine (R09736, EC 2.1.1.163). Catalysed by demethylmenaquinone methyltransferase / 2-methoxy-6-polyprenyl-1,4-benzoquinol methylase: ubiE.
- 4-Hydroxy-3-polyprenylbenzoate => 2-Polyprenylphenol. 2-Polyprenylphenol + CO2 <=> 4-Hydroxy-3-polyprenylbenzoate (R04985, EC 4.1.1.98). Catalysed by 4-hydroxy-3-polyprenylbenzoate decarboxylase: ACP_3455; flavin prenyltransferase: ubiX (ACP_2462).
- Phylloquinone => Phylloquinol. Phylloquinone + NADH + H+ <=> Phylloquinol + NAD+ (R03816, EC 1.6.5.2). Catalysed by NAD(P)H dehydrogenase (quinone): ACP_3320.
- Menaquinone => Menaquinol. Menaquinone + H+ + NADH <=> Menaquinol + NAD+ (R02964, EC 1.6.5.2). Catalysed by NAD(P)H dehydrogenase (quinone): ACP_3320.
- 3-(4-Hydroxyphenyl)pyruvate => Homogentisate. 3-(4-Hydroxyphenyl)pyruvate + Oxygen <=> Homogentisate + CO2 (R02521, EC 1.13.11.27). Catalysed by 4-hydroxyphenylpyruvate dioxygenase: hppD (ACP_3311).
- 2-Polyprenyl-6-methoxy-1,4-benzoquinone + S-Adenosyl-L-methionine <=> 2-Polyprenyl-3-methyl-6-methoxy-1,4-benzoquinone + S-Adenosyl-L-homocysteine (R08774). Catalysed by demethylmenaquinone methyltransferase / 2-methoxy-6-polyprenyl-1,4-benzoquinol methylase: ubiE.
